Organism: Marchantia polymorpha
Source: MapMan bin assignment (PLAZA 5.0)

Galacturonokinase (1):
Mapoly0128s0021

MapMan bin: Carbohydrate metabolism > nucleotide sugar biosynthesis > UDP-D-galacturonic acid biosynthesis > salvage biosynthesis
Identifier: 3.13.4.2
Parent bin: Carbohydrate metabolism > nucleotide sugar biosynthesis > UDP-D-galacturonic acid biosynthesis
Child terms with annotated genes: Carbohydrate metabolism > nucleotide sugar biosynthesis > UDP-D-galacturonic acid biosynthesis > salvage biosynthesis > galacturonokinase (1)
